RNA processing > pre-mRNA splicing > U2-type-intron-specific major spliceosome > U1 small nuclear ribonucleoprotein particle (snRNP) > accessory protein activities > pre-mRNA-processing protein (PRP40C)
Arabidopsis thaliana, MapMan bin assignment (PLAZA 5.0)

Identifier: 16.2.1.1.5.5
Parent bin: RNA processing > pre-mRNA splicing > U2-type-intron-specific major spliceosome > U1 small nuclear ribonucleoprotein particle (snRNP) > accessory protein activities

Genes assigned to this bin (1):
- PRP40C (pre-mRNA-processing protein 40C)
